# Glycine, serine and threonine metabolism - Pseudoalteromonas maricaloris DSM 15914
KEGG pathway pmaz00260
Organism: Pseudoalteromonas maricaloris DSM 15914 (Prokaryotes > Bacteria > other Gammaproteobacteria > Pseudoalteromonas)
The steps and any description are KEGG's general ones. This genome's genes are matched to them by orthology.
Class: Metabolism > Amino acid metabolism

Serine is derived from 3-phospho-D-glycerate, an intermediate of glycolysis, and glycine is derived from serine. Threonine is an essential amino acid, which animals cannot synthesize. In bacteria and plants, threonine is derived from aspartate.

## Threonine biosynthesis, aspartate => homoserine => threonine (module M00018, complete in this genome)
1) L-Aspartate => 4-Phospho-L-aspartate. ATP + L-Aspartate <=> ADP + 4-Phospho-L-aspartate (R00480, EC 2.7.2.4). Catalysed by aspartate kinase: lysC (R5H13_07895), R5H13_13680; bifunctional aspartokinase / homoserine dehydrogenase 1: thrA (R5H13_14175); bifunctional aspartokinase / homoserine dehydrogenase 2: metL (R5H13_01770).
2) 4-Phospho-L-aspartate => L-Aspartate 4-semialdehyde. L-Aspartate 4-semialdehyde + Orthophosphate + NADP+ <=> 4-Phospho-L-aspartate + NADPH + H+ (R02291, EC 1.2.1.11). Catalysed by aspartate-semialdehyde dehydrogenase: R5H13_06000, asd (R5H13_21290).
3) L-Aspartate 4-semialdehyde <=> L-Homoserine. L-Homoserine + NAD+ <=> L-Aspartate 4-semialdehyde + NADH + H+ (R01773, EC 1.1.1.3). Catalysed by bifunctional aspartokinase / homoserine dehydrogenase 1: thrA; bifunctional aspartokinase / homoserine dehydrogenase 2: metL. Alternatively: L-Homoserine + NADP+ <=> L-Aspartate 4-semialdehyde + NADPH + H+ (R01775, EC 1.1.1.3). Catalysed by bifunctional aspartokinase / homoserine dehydrogenase 1: thrA; bifunctional aspartokinase / homoserine dehydrogenase 2: metL.
4) L-Homoserine => O-Phospho-L-homoserine. ATP + L-Homoserine <=> ADP + O-Phospho-L-homoserine (R01771, EC 2.7.1.39). Catalysed by homoserine kinase: thrB (R5H13_14170).
5) O-Phospho-L-homoserine => L-Threonine. O-Phospho-L-homoserine + H2O <=> L-Threonine + Orthophosphate (R01466, EC 4.2.3.1). Catalysed by threonine synthase: thrC (R5H13_14165).

## Serine biosynthesis, glycerate-3P => serine (module M00020, complete in this genome)
1) 3-Phospho-D-glycerate <=> 3-Phosphonooxypyruvate. 3-Phospho-D-glycerate + NAD+ <=> 3-Phosphonooxypyruvate + NADH + H+ (R01513, EC 1.1.1.95). Catalysed by D-3-phosphoglycerate dehydrogenase / 2-oxoglutarate reductase: serA (R5H13_14465).
2) 3-Phosphonooxypyruvate <=> O-Phospho-L-serine. O-Phospho-L-serine + 2-Oxoglutarate <=> 3-Phosphonooxypyruvate + L-Glutamate (R04173, EC 2.6.1.52). Catalysed by phosphoserine aminotransferase: serC (R5H13_08975).
3) O-Phospho-L-serine => L-Serine. O-Phospho-L-serine + H2O <=> L-Serine + Orthophosphate (R00582, EC 3.1.3.3). Catalysed by phosphoserine phosphatase: serB (R5H13_03750).

## Betaine biosynthesis, choline => betaine (module M00555, complete in this genome)
1) Choline => Betaine aldehyde. Choline + Acceptor <=> Betaine aldehyde + Reduced acceptor (R01025, EC 1.1.99.1). Catalysed by choline dehydrogenase: betA (R5H13_21555).
2) Betaine aldehyde => Betaine. Betaine aldehyde + NAD+ + H2O <=> Betaine + NADH + 2 H+ (R02565, EC 1.2.1.8). Catalysed by betaine-aldehyde dehydrogenase: betB (R5H13_21550). Alternatively: Betaine aldehyde + NADP+ + H2O <=> Betaine + NADPH + 2 H+ (R02566, EC 1.2.1.8). Catalysed by betaine-aldehyde dehydrogenase: betB.

## Glycine cleavage system (module M00621, complete in this genome)
1) Glycine + Lipoylprotein <=> [Protein]-S8-aminomethyldihydrolipoyllysine + CO2 (R03425, EC 1.4.4.2). Catalysed by glycine cleavage system P protein (glycine dehydrogenase): gcvP (R5H13_04270).
2) [Protein]-S8-aminomethyldihydrolipoyllysine + Tetrahydrofolate <=> Dihydrolipoylprotein + 5,10-Methylenetetrahydrofolate + Ammonia (R04125, EC 2.1.2.10). Catalysed by glycine cleavage system T protein (aminomethyltransferase): gcvT (R5H13_04260).
3) Dihydrolipoylprotein => Lipoylprotein. Dihydrolipoylprotein + NAD+ <=> Lipoylprotein + NADH + H+ (R03815, EC 1.8.1.4). Catalysed by dihydrolipoyl dehydrogenase: lpdA (R5H13_03860), R5H13_21980.
4) From the substrate of step 2: Glycine + Tetrahydrofolate => Ammonia + 5,10-Methylenetetrahydrofolate. Glycine + Tetrahydrofolate + NAD+ <=> 5,10-Methylenetetrahydrofolate + Ammonia + CO2 + NADH + H+ (R01221, EC 1.4.1.27). Catalysed by glycine cleavage system P protein (glycine dehydrogenase): gcvP; dihydrolipoyl dehydrogenase: lpdA, R5H13_21980; glycine cleavage system T protein (aminomethyltransferase): gcvT; glycine cleavage system H protein: gcvH (R5H13_04265).

## Further reactions
Glycine <=> L-Serine. 5,10-Methylenetetrahydrofolate + Glycine + H2O <=> Tetrahydrofolate + L-Serine (R00945, EC 2.1.2.1). Catalysed by glycine hydroxymethyltransferase: glyA (R5H13_14160).
L-Serine => Pyruvate. L-Serine <=> Pyruvate + Ammonia (R00220, EC 4.3.1.17, 4.3.1.19). Catalysed by L-serine dehydratase: R5H13_06735; threonine dehydratase: ilvA (R5H13_01315).
L-Serine + L-Homocysteine => L-Cystathionine. L-Serine + L-Homocysteine <=> L-Cystathionine + H2O (R01290, EC 4.2.1.22). Catalysed by cystathionine beta-synthase: R5H13_11795.
L-Threonine <=> Glycine. L-Threonine <=> Glycine + Acetaldehyde (R00751, EC 4.1.2.48). Catalysed by threonine aldolase: ltaE (R5H13_19285).
Glycine <=> L-2-Amino-3-oxobutanoic acid. Acetyl-CoA + Glycine <=> CoA + L-2-Amino-3-oxobutanoic acid (R00371, EC 2.3.1.29). Catalysed by glycine C-acetyltransferase: R5H13_15355.
Glycine <=> L-Allothreonine. L-Allothreonine <=> Glycine + Acetaldehyde (R06171, EC 4.1.2.48). Catalysed by threonine aldolase: ltaE.
L-Threonine => 2-Oxobutanoate. L-Threonine <=> 2-Oxobutanoate + Ammonia (R00996, EC 4.3.1.19). Catalysed by threonine dehydratase: ilvA.
L-Threonine => L-2-Amino-3-oxobutanoic acid. L-Threonine + NAD+ <=> L-2-Amino-3-oxobutanoic acid + NADH + H+ (R01465, EC 1.1.1.103). Catalysed by threonine 3-dehydrogenase: tdh (R5H13_15350).
L-Serine <=> D-Serine (R00589, EC 5.1.1.10). Catalysed by amino-acid racemase: R5H13_23585.
L-Serine => L-Cysteine. L-Serine + Hydrogen sulfide <=> L-Cysteine + H2O (R00891, EC 4.2.1.22). Catalysed by cystathionine beta-synthase: R5H13_11795.
L-Serine => Phosphatidylserine. CDP-diacylglycerol + L-Serine <=> CMP + Phosphatidylserine (R01800, EC 2.7.8.8). Catalysed by CDP-diacylglycerol---serine O-phosphatidyltransferase: pssA (R5H13_10290).
L-Serine => L-Tryptophan. L-Serine + Indoleglycerol phosphate <=> L-Tryptophan + D-Glyceraldehyde 3-phosphate + H2O (R02722, EC 4.2.1.20). Catalysed by tryptophan synthase alpha chain: trpA (R5H13_10670); tryptophan synthase beta chain: trpB (R5H13_10665).
D-Glycerate <=> Hydroxypyruvate. D-Glycerate + NAD+ <=> Hydroxypyruvate + NADH + H+ (R01388, EC 1.1.1.29, 1.1.1.81). Catalysed by glycerate dehydrogenase: R5H13_14545; glyoxylate/hydroxypyruvate reductase: R5H13_13115.
D-Glycerate <=> Hydroxypyruvate. D-Glycerate + NADP+ <=> Hydroxypyruvate + NADPH + H+ (R01392, EC 1.1.1.79, 1.1.1.81). Catalysed by glyoxylate/hydroxypyruvate reductase: R5H13_13115.
D-Glycerate => 3-Phospho-D-glycerate. ATP + D-Glycerate <=> ADP + 3-Phospho-D-glycerate (R01514, EC 2.7.1.31). Catalysed by D-glycerate 3-kinase: R5H13_19685.
2-Phospho-D-glycerate <=> 3-Phospho-D-glycerate (R01518, EC 5.4.2.12). Catalysed by 2,3-bisphosphoglycerate-independent phosphoglycerate mutase: gpmM (R5H13_15655).

## Modules complete in this genome
Serine biosynthesis, glycerate-3P => serine (M00020)
Threonine biosynthesis, aspartate => homoserine => threonine (M00018)
Betaine biosynthesis, choline => betaine (M00555)
Glycine cleavage system (M00621)
